Organism: Vibrio nereis. Proteins placed by automatic annotation (unreviewed entries).

Member: enoyl-CoA hydratase (EC 4.2.1.17); 3-hydroxyacyl-CoA dehydrogenase (EC 1.1.1.35); 3-hydroxybutyryl-CoA epimerase (EC 5.1.2.3). Genes: fadJ (AKJ17_00095, A0A0M0HTL5)
  a (3S)-3-hydroxyacyl-CoA = a (2E)-enoyl-CoA + H2O [RHEA:16105]
  a (3S)-3-hydroxyacyl-CoA + NAD(+) = a 3-oxoacyl-CoA + NADH + H(+) [RHEA:22432]
  a 4-saturated-(3S)-3-hydroxyacyl-CoA = a (3E)-enoyl-CoA + H2O [RHEA:20724]
  (3S)-3-hydroxybutanoyl-CoA = (3R)-3-hydroxybutanoyl-CoA [RHEA:21760]
Member: enoyl-CoA hydratase (EC 4.2.1.17); 3-hydroxyacyl-CoA dehydrogenase (EC 1.1.1.35); 3-hydroxybutyryl-CoA epimerase (EC 5.1.2.3); Delta(3)-Delta(2)-enoyl-CoA isomerase (EC 5.3.3.8). Genes: fadB (AKJ17_03050, A0A0M0HTD3)
  a (3S)-3-hydroxyacyl-CoA = a (2E)-enoyl-CoA + H2O [RHEA:16105]
  a (3S)-3-hydroxyacyl-CoA + NAD(+) = a 3-oxoacyl-CoA + NADH + H(+) [RHEA:22432]
  a 4-saturated-(3S)-3-hydroxyacyl-CoA = a (3E)-enoyl-CoA + H2O [RHEA:20724]
  (3S)-3-hydroxybutanoyl-CoA = (3R)-3-hydroxybutanoyl-CoA [RHEA:21760]
  a (3E)-enoyl-CoA = a 4-saturated (2E)-enoyl-CoA [RHEA:45228]
  a (3Z)-enoyl-CoA = a 4-saturated (2E)-enoyl-CoA [RHEA:45900]
Member: long-chain-acyl-CoA dehydrogenase (EC 1.3.8.8); medium-chain acyl-CoA dehydrogenase (EC 1.3.8.7). Genes: fadE (AKJ17_15880, A0A0M0HLB3), AKJ17_00820 (A0A0M0HU02)
  a long-chain 2,3-saturated fatty acyl-CoA + oxidized [electron-transfer flavoprotein] + H(+) = a long-chain (2E)-enoyl-CoA + reduced [electron-transfer flavoprotein] [RHEA:17721]
  a medium-chain 2,3-saturated fatty acyl-CoA + oxidized [electron-transfer flavoprotein] + H(+) = a medium-chain (2E)-enoyl-CoA + reduced [electron-transfer flavoprotein] [RHEA:14477]
Member: acetyl-CoA C-acyltransferase (EC 2.3.1.16). Genes: fadA (AKJ17_03055, A0A0M0HS39), fadI (AKJ17_00090, A0A0M0HT36)
  an acyl-CoA + acetyl-CoA = a 3-oxoacyl-CoA + CoA [RHEA:21564]

Pathway: fatty acid beta-oxidation (lipid metabolism) in Vibrio nereis.
